Organism: Methylomonas denitrificans. Proteins placed by automatic annotation (unreviewed entries).

Member: 6-carboxytetrahydropterin synthase (EC 4.1.2.50). Genes: JT25_015580 (A0A126T773), JT25_000475 (A0A140E3K0)
  7,8-dihydroneopterin 3'-triphosphate + H2O = 6-carboxy-5,6,7,8-tetrahydropterin + triphosphate + acetaldehyde + 2 H(+) [RHEA:27966]
Member: 7-carboxy-7-deazaguanine synthase (EC 4.3.99.3). Genes: queE (JT25_014250, A0A126T6C3)
  6-carboxy-5,6,7,8-tetrahydropterin + H(+) = 7-carboxy-7-carbaguanine + NH4(+) [RHEA:27974]
Member: 7-cyano-7-deazaguanine synthase (EC 6.3.4.20). Genes: queC (JT25_014255, A0A126T6C9)
  7-carboxy-7-carbaguanine + NH4(+) + 2 ATP = 7-cyano-7-carbaguanine + 2 AMP + 2 diphosphate + 2 H(+) [RHEA:27982]

Pathway: 7-cyano-7-deazaguanine biosynthesis (purine metabolism) in Methylomonas denitrificans.
